DNA replication in Tersicoccus phoenicis

Class: Genetic information processing. Proteins placed by automatic annotation (unreviewed entries).

Member: ribonucleoside-diphosphate reductase (EC 1.17.4.1). Genes: BKD30_06700 (A0A1R1LC99), BKD30_06705 (A0A1R1LCA9)
  a 2'-deoxyribonucleoside 5'-diphosphate + [thioredoxin]-disulfide + H2O = a ribonucleoside 5'-diphosphate + [thioredoxin]-dithiol [RHEA:23252]
